Pathway: Riboflavin metabolism - Candidatus Planktophila sulfonica
KEGG pathway psuf00740
Organism: Candidatus Planktophila sulfonica (Prokaryotes > Bacteria > Actinomycetota > Planktophila)
Derived from the reference map by orthology, which does not show that the pathway is active here.
Class: Metabolism > Metabolism of cofactors and vitamins

## Riboflavin biosynthesis, plants and bacteria, GTP => riboflavin/FMN/FAD (module M00125, partly present)
1) GTP => 2,5-Diamino-6-(5-phospho-D-ribosylamino)pyrimidin-4(3H)-one. GTP + 4 H2O <=> Formate + 2,5-Diamino-6-(5-phospho-D-ribosylamino)pyrimidin-4(3H)-one + 2 Orthophosphate (R00425, EC 3.5.4.25). Catalysed by 3,4-dihydroxy 2-butanone 4-phosphate synthase / GTP cyclohydrolase II: A1sIA56_02325.
2) 2,5-Diamino-6-(5-phospho-D-ribosylamino)pyrimidin-4(3H)-one => 5-Amino-6-(5'-phosphoribosylamino)uracil. 2,5-Diamino-6-(5-phospho-D-ribosylamino)pyrimidin-4(3H)-one + H2O <=> 5-Amino-6-(5'-phosphoribosylamino)uracil + Ammonia (R03459, EC 3.5.4.26). Catalysed by diaminohydroxyphosphoribosylaminopyrimidine deaminase / 5-amino-6-(5-phosphoribosylamino)uracil reductase: A1sIA56_02315.
3) 5-Amino-6-(5'-phosphoribosylamino)uracil => 5-Amino-6-(5'-phospho-D-ribitylamino)uracil. 5-Amino-6-(5'-phospho-D-ribitylamino)uracil + NADP+ <=> 5-Amino-6-(5'-phosphoribosylamino)uracil + NADPH + H+ (R03458, EC 1.1.1.193). Catalysed by diaminohydroxyphosphoribosylaminopyrimidine deaminase / 5-amino-6-(5-phosphoribosylamino)uracil reductase: A1sIA56_02315.
4) 5-Amino-6-(5'-phospho-D-ribitylamino)uracil => 5-Amino-6-(1-D-ribitylamino)uracil. Reaction R07280. No gene is listed for this step.
5) New starting compound: D-Ribulose 5-phosphate => L-3,4-Dihydroxybutan-2-one 4-phosphate. D-Ribulose 5-phosphate <=> L-3,4-Dihydroxybutan-2-one 4-phosphate + Formate (R07281, EC 4.1.99.12). Catalysed by 3,4-dihydroxy 2-butanone 4-phosphate synthase / GTP cyclohydrolase II: A1sIA56_02325.
6) 5-Amino-6-(1-D-ribitylamino)uracil + L-3,4-Dihydroxybutan-2-one 4-phosphate => 6,7-Dimethyl-8-(D-ribityl)lumazine. 5-Amino-6-(1-D-ribitylamino)uracil + L-3,4-Dihydroxybutan-2-one 4-phosphate <=> 6,7-Dimethyl-8-(D-ribityl)lumazine + 2 H2O + Orthophosphate (R04457, EC 2.5.1.78). Catalysed by 6,7-dimethyl-8-ribityllumazine synthase: A1sIA56_02330.
7) 6,7-Dimethyl-8-(D-ribityl)lumazine => Riboflavin. 2 6,7-Dimethyl-8-(D-ribityl)lumazine <=> Riboflavin + 5-Amino-6-(1-D-ribitylamino)uracil (R00066, EC 2.5.1.9). Catalysed by riboflavin synthase: A1sIA56_02320.
8) Riboflavin => FMN. ATP + Riboflavin <=> ADP + FMN (R00549, EC 2.7.1.26). Catalysed by riboflavin kinase / FMN adenylyltransferase: A1sIA56_04410.
9) FMN => FAD. ATP + FMN <=> Diphosphate + FAD (R00161, EC 2.7.7.2). Catalysed by riboflavin kinase / FMN adenylyltransferase: A1sIA56_04410.
